Organism: Pseudomonas multiresinivorans. Proteins placed by automatic annotation (unreviewed entries).

Sub-pathway: 4-amino-4-deoxy-alpha-L-arabinose undecaprenyl phosphate from UDP-4-deoxy-4-formamido-beta-L-arabinose and undecaprenyl phosphate
Step 1 of 2: undecaprenyl-phosphate 4-deoxy-4-formamido-L-arabinose transferase (EC 2.4.2.53). Genes: arnC (G4G71_27465, A0A7Z3GT48)
  UDP-4-deoxy-4-formamido-beta-L-arabinose + di-trans,octa-cis-undecaprenyl phosphate = 4-deoxy-4-formamido-alpha-L-arabinopyranosyl di-trans,octa-cis-undecaprenyl phosphate + UDP [RHEA:27722]
Step 2 of 2: 4-deoxy-4-formamido-L-arabinose-phosphoundecaprenol deformylase (EC 3.5.1.n3). Genes: arnD (G4G71_27475, A0A7Z3BSE7)
  4-deoxy-4-formamido-alpha-L-arabinopyranosyl di-trans,octa-cis-undecaprenyl phosphate + H2O = 4-amino-4-deoxy-alpha-L-arabinopyranosyl di-trans,octa-cis-undecaprenyl phosphate + formate [RHEA:27734]

Pathway: 4-amino-4-deoxy-alpha-L-arabinose undecaprenyl phosphate biosynthesis (glycolipid biosynthesis) in Pseudomonas multiresinivorans.
